One subsystem of EMBL GEMs Kosmotoga pacifica SLHLJ1, a genome-scale metabolic model of Kosmotoga pacifica SLHLJ1: 3 reactions and 1 gene.
The model file names no subsystems; reactions are grouped by the subsystem or pathway that their identifiers have in BiGG, VMH, KEGG or MetaCyc, so a group may be only a fragment of its pathway.

- H2O + Cellulose (n=4 repeating units) => 2 Cellobiose in the cytosol. Celluase, no gene assigned.
- Phosphate + Cellobiose <=> D-Glucose 1-phosphate + D-Glucose in the cytosol. Cellobiose phosphorylase (EC 2.4.1.20), encoded by WP_047754924.1.
- 2 H2O + Cellulose (n=6 repeating units) => 3 Cellobiose in the cytosol. Celluase, no gene assigned.

Subsystem: Cellulose Metabolism